FMN biosynthesis in Rhodococcus triatomae

Class: Cofactor biosynthesis. Proteins placed by automatic annotation (unreviewed entries).

Sub-pathway: FMN from riboflavin (ATP route)
Step 1 of 1: riboflavin kinase (EC 2.7.1.26); FAD synthase (EC 2.7.7.2). Genes: SAMN05444695_110152 (A0A1G8N1R3)
  riboflavin + ATP = FMN + ADP + H(+) [RHEA:14357]
  FMN + ATP + H(+) = FAD + diphosphate [RHEA:17237]
